Organism: Marinobacter similis. Proteins placed by automatic annotation (unreviewed entries).

Sub-pathway: 7,8-diaminononanoate from 8-amino-7-oxononanoate (SAM route)
Step 1 of 1: adenosylmethionine--8-amino-7-oxononanoate transaminase (EC 2.6.1.62). Genes: bioA (AU14_04925, W5YH28)
  (8S)-8-amino-7-oxononanoate + S-adenosyl-L-methionine = S-adenosyl-4-methylsulfanyl-2-oxobutanoate + (7R,8S)-7,8-diammoniononanoate [RHEA:16861]

Not placed at a step:
Member: malonyl-[acyl-carrier protein] O-methyltransferase (EC 2.1.1.197). Genes: bioC (AU14_12120, W5YJ18)
  malonyl-[ACP] + S-adenosyl-L-methionine = malonyl-[ACP] methyl ester + S-adenosyl-L-homocysteine [RHEA:17105]
Member: 8-amino-7-oxononanoate synthase (EC 2.3.1.47). Genes: bioF (AU14_12115, W5YJ27)
  6-carboxyhexanoyl-[ACP] + L-alanine + H(+) = (8S)-8-amino-7-oxononanoate + holo-[ACP] + CO2 [RHEA:42288]

Pathway: biotin biosynthesis (cofactor biosynthesis) in Marinobacter similis.
